Pathway: Nucleotide excision repair - Piscirickettsia salmonis
KEGG pathway psal03420
Organism: Piscirickettsia salmonis (Prokaryotes > Bacteria > other Gammaproteobacteria > Piscirickettsia)
Projected from a reference pathway through KEGG orthologs, so not all of it need apply to this organism.
Class: Genetic Information Processing > Replication and repair

Nucleotide excision repair (NER) is a mechanism to recognize and repair bulky DNA damage caused by compounds, environmental carcinogens, and exposure to UV-light. In humans hereditary defects in the NER pathway are linked to at least three diseases: xeroderma pigmentosum (XP), Cockayne syndrome (CS), and trichothiodystrophy (TTD). The repair of damaged DNA involves at least 30 polypeptides within two different sub-pathways of NER known as transcription-coupled repair (TCR-NER) and global genome repair (GGR-NER). TCR refers to the expedited repair of lesions located in the actively transcribed strand of genes by RNA polymerase II (RNAP II). In GGR-NER the first step of damage recognition involves XPC-hHR23B complex together with XPE complex (in prokaryotes, uvrAB complex). The following steps of GGR-NER and TCR-NER are similar.

Genes:
- PSLF89_2473: transcription-repair coupling factor [K03723; EC 5.6.2.4]
- PSLF89_2260: ABC-ATPase UvrA [K03701]
- PSLF89_1324: excinuclease ABC subunit C [K03703]
- uvrD (PSLF89_3227): DNA helicase II [K03657; EC 5.6.2.4]
- PSLF89_38: DNA polymerase I [K02335; EC 2.7.7.7]
